KBase model GCF_000017165.1, a genome-scale metabolic model of Methanococcus vannielii SB: subsystems with one or two reactions
The model file names no subsystems; reactions are grouped by the subsystem or pathway that their identifiers have in BiGG, VMH, KEGG or MetaCyc, so a group may be only a fragment of its pathway.

Oxidative Phosphorylation
1. succinate dehyrdogenase
   FADH2 + Ubiquinone-8 => FAD + H+ + Ubiquinol-8  (cytosol)
   Genes: tfrA and tfrB

(aminomethyl)phosphonate degradation
1. diphosphate phosphohydrolase, EC 3.6.1.1
   H2O + PPi => 2 Phosphate + H+  (cytosol)
   Genes: MEVAN_RS06380

Cysteine Metabolism
1. O3-acetyl-L-serine:thiosulfate 2-amino-2-carboxyethyltransferase (reducing, L-cysteine-forming), EC 2.5.1.47, 2.5.1.49
   H2S2O3 + O-Acetyl-L-serine + trdrd => Acetate + H+ + Sulfite + L-Cysteine + trdox  (cytosol)
   Genes: cysK

Transport, Vacuolar
1. H2Ot5
   H2O [cytosol] => H2O [extracellular space]

Purine and Pyrimidine Biosynthesis
1. dihydroorotic acid (menaquinone-8), EC 1.3.3.1
   S-Dihydroorotate + Menaquinone 8 => Orotate + Menaquinol 8  (cytosol)
   Genes: MEVAN_RS07350 and MEVAN_RS01095

Phenylalanine metabolism
1. acetaldehyde:NAD+ oxidoreductase (CoA-acetylating), EC 1.2.1.10
   NAD + CoA + Acetaldehyde <=> NADH + Acetyl-CoA + H+  (cytosol)
   Genes: ercA
2. L-Phenylalanine:2-oxoglutarate aminotransferase, EC 2.6.1.1, 2.6.1.5, 2.6.1.57
   2-Oxoglutarate + L-Phenylalanine <=> L-Glutamate + Phenylpyruvate  (cytosol)
   Genes: hisC or MEVAN_RS05665

Fructose and mannose metabolism
1. L-Fuculose-1-phosphate lactaldehyde-lyase, EC 4.1.2.17
   L-Fuculose1-phosphate <=> Glycerone-phosphate + L-Lactaldehyde  (cytosol)
   Genes: fucA
2. D-Mannose 6-phosphate 1,6-phosphomutase, EC 5.4.2.8
   D-mannose-6-phosphate <=> D-Mannose1-phosphate  (cytosol)
   Genes: glmM and MEVAN_RS03495

Peptidoglycan Metabolism
1. Undecaprenyl-diphospho-N-acetylmuramoyl-(N-acetylglucosamine)-, EC 6.3.1.2
   ATP + NH3 + Undecaprenyl-diphospho-N-acetylmuramoyl-(N-acetylglucosamine)-L-alanyl-D-glutamyl-L-lysyl-D-alanyl-D-alanine => ADP + Phosphate + H+ + Undecaprenyl-diphospho-N-acetylmuramoyl-(N-acetylglucosamine)-L-alanyl-D-glutaminyl-L-lysyl-D-alanyl-D-alanine  (cytosol)
   Genes: glnA

Synthesis and degradation of ketone bodies
1. acetyl-CoA:acetoacetyl-CoA C-acetyltransferase (thioester-hydrolysing, carboxymethyl-forming), EC 2.3.3.10, 4.1.3.5
   H2O + Acetyl-CoA + Acetoacetyl-CoA => CoA + H+ + HMG-CoA  (cytosol)
   Genes: MEVAN_RS02680

Pentose and glucuronate interconversions
1. UTP:alpha-D-glucose-1-phosphate uridylyltransferase, EC 2.7.7.9
   UTP + Glucose-1-phosphate <=> PPi + UDP-glucose  (cytosol)
   Genes: galU

superpathway of chorismate metabolism
1. GTP 7,8-8,9-dihydrolase, EC 3.5.4.16
   H2O + GTP => Formate + H+ + 7,8-Dihydroneopterin 3'-triphosphate  (cytosol)
   Genes: mptA
2. 1,4-dihydroxy-2-naphthoate octaprenyltransferase, EC 2.5.1.74
   1-4-Dihydroxy-2-naphthoate + Farnesylfarnesylgeraniol => CO2 + PPi + 2-Demethylmenaquinol 8  (cytosol)

Lysine degradation
1. 6-Amino-2-oxohexanoate cyclation
   2-Oxo-6-aminocaproate => H2O + H+ + delta1-Piperideine-2-carboxylate  (cytosol)
2. L-Lysine 2,3-aminomutase, EC 5.4.3.2
   L-Lysine <=> L-beta-Lysine  (cytosol)
   Genes: MEVAN_RS06155 and kamA

Nitrogen metabolism
1. carbonate hydro-lyase (carbon-dioxide-forming), EC 4.2.1.1
   H+ + H2CO3 <=> H2O + CO2  (cytosol)
   Genes: MEVAN_RS03115 and MEVAN_RS01070
2. reduced ferredoxin:dinitrogen oxidoreductase (ATP-hydrolysing), EC 1.18.6.1
   16 H2O + 16 ATP + N2 + 8 Reducedferredoxin <=> 16 ADP + 16 Phosphate + 2 NH3 + 6 H+ + 8 Oxidizedferredoxin + H2  (cytosol)
   Genes: MEVAN_RS00325 or MEVAN_RS00320 or nifH

Galactose metabolism
1. UDPglucose 4-epimerase, EC 5.1.3.2
   UDP-glucose <=> UDP-galactose  (cytosol)
   Genes: MEVAN_RS02130

Citric Acid Cycle
1. fumarate reductase, EC 1.3.99.1
   Fumarate + Menaquinol 8 <=> Succinate + Menaquinone 8  (cytosol)
   Genes: tfrA or (tfrA and tfrB)
2. fumarate reductase, EC 1.3.99.1
   Fumarate + 2-Demethylmenaquinol 8 <=> Succinate + 2-Demethylmenaquinone 8  (cytosol)
   Genes: tfrA or (tfrA and tfrB)

Glutathione metabolism
1. L-cysteinylglycine dipeptidase, EC 3.4.11.1, 3.4.11.2, 3.4.11.23
   H2O + Cys-Gly <=> Glycine + L-Cysteine  (cytosol)
   Genes: map or MEVAN_RS02645
2. glutathione gamma-glutamylaminopeptidase, EC 2.3.2.2, 3.4.19.13
   L-Glutamate + Cys-Gly => H2O + GSH  (cytosol)

adenosylcobalamin biosynthesis II (aerobic)
1. S-adenosyl-L-methionine:uroporphyrinogen-III C-methyltransferase, EC 2.1.1.107
   S-Adenosyl-L-methionine + UroporphyrinogenIII <=> S-Adenosyl-homocysteine + H+ + Precorrin 1  (cytosol)
   Genes: cobA
2. S-adenosyl-L-methionine:precorrin-1 C-methyltransferase, EC 2.1.1.107
   S-Adenosyl-L-methionine + Precorrin 1 <=> S-Adenosyl-homocysteine + Precorrin 2  (cytosol)
   Genes: cobA

D-Alanine metabolism
1. alanine racemase, EC 5.1.1.1
   L-Alanine <=> D-Alanine  (cytosol)
   Genes: alr
2. D-AlanineD-Alanine ligase (ADP-forming), EC 6.3.2.4
   ATP + 2 D-Alanine => ADP + Phosphate + H+ + Ala-Ala  (cytosol)

Butanoate metabolism
1. Acetoacetate:CoA ligase (AMP-forming), EC 6.2.1.16
   ATP + CoA + Acetoacetate => PPi + AMP + H+ + Acetoacetyl-CoA  (cytosol)
   Genes: MEVAN_RS07435

aerobic respiration I (cytochrome c)
1. fumarate reductase complex (i.e. FRD, involved in anaerobic respiration, repressed in aerobic respiration), EC 1.3.5.1, 1.3.99.1
   Succinate + Ubiquinone-8 <=> Fumarate + Ubiquinol-8  (cytosol)
   Genes: tfrA or (tfrA and tfrB)

Selenocompound metabolism
1. ATP:selenide, water phosphotransferase, EC 2.7.9.3
   H2O + ATP + Selenide <=> Phosphate + AMP + 2 H+ + Selenophosphate  (cytosol)
   Genes: selD

Carbon fixation in photosynthetic organisms
1. D-Fructose 6-phosphate:D-glyceraldehyde-3-phosphate glycolaldehyde transferase, EC 2.2.1.1
   D-fructose-6-phosphate + Glyceraldehyde3-phosphate <=> D-Xylulose5-phosphate + D-Erythrose4-phosphate  (cytosol)
   Genes: MEVAN_RS02240 or MEVAN_RS02250

long-chain fatty acid activation
1. acyl-coenzyme A ligase, EC 6.2.1.3
   ATP + CoA + ocdca <=> PPi + AMP + H+ + strcoa  (cytosol)
   Genes: MEVAN_RS07435
2. acyl-coenzyme A ligase, EC 6.2.1.3
   ATP + CoA + Myristic acid => PPi + AMP + H+ + Myristoyl-CoA  (cytosol)
   Genes: MEVAN_RS07435

Central Metabolism
1. 2-oxoglutarate synthase (rev), EC 1.2.7.3
   CO2 + H+ + Succinyl-CoA + Reducedferredoxin <=> CoA + 2-Oxoglutarate + Oxidizedferredoxin  (cytosol)
   Genes: (MEVAN_RS06795 and MEVAN_RS06290) or MEVAN_RS03195 or (MEVAN_RS03200 and MEVAN_RS06790) or MEVAN_RS05065

Carbon fixation pathways in prokaryotes
1. Succinate:(acceptor) oxidoreductase, EC 1.3.99.1
   Fumarate + FADH2 => FAD + Succinate + H+  (cytosol)
   Genes: tfrA and tfrB

Glycerolipid metabolism
1. Glycerol:NAD+ oxidoreductase, EC 1.1.1.-, 1.1.1.1, 1.1.1.21
   NAD + Glycerol <=> NADH + H+ + D-Glyceraldehyde  (cytosol)
   Genes: ercA

Channel-type facilitator
1. potassium transport out via proton antiport, EC 2.A.37.-.-
   H+ [extracellular space] + K+ [cytosol] <=> H+ [cytosol] + K+ [extracellular space]
   Genes: MEVAN_RS03780 or MEVAN_RS04645

arsenic detoxification (mammals)
1. arsenite transporter via uniport
   Arsenite [cytosol] <=> Arsenite [extracellular space]
   Genes: MEVAN_RS07555

superpathway of histidine, purine, and pyrimidine biosynthesis
1. (S)-dihydroorotate:quinone oxidoreductase, EC 1.3.3.1, 1.3.5.2
   S-Dihydroorotate + Ubiquinone-8 => Orotate + Ubiquinol-8  (cytosol)
   Genes: MEVAN_RS07350 and MEVAN_RS01095

Transport, Outer Membrane Porin
1. Potassium uptake, EC 1.A.1.-.-
   K+ [extracellular space] <=> K+ [cytosol]
   Genes: MEVAN_RS08680 and MEVAN_RS06595

superpathway of purine nucleotides de novo biosynthesis II
1. glycinamide ribonucleotide transformylase, EC 2.1.2.-
   ATP + Formate + GAR => ADP + Phosphate + H+ + N-Formyl-GAR  (cytosol)
   Genes: purT

Fatty acid activation
1. fatty-acid--CoA ligase (octadecenoate)
   ATP + CoA + octadecenoate => PPi + AMP + Octadecenoyl-CoA  (cytosol)
   Genes: MEVAN_RS07435

Benzoate degradation
1. 4-oxalocrotonate tautomerase, EC 5.3.2.-, 5.3.2.6
   2-Hydroxymuconate => 4-Oxalocrotonate  (cytosol)
   Genes: dmpI

Cell Envelope Biosynthesis
1. fatty-acyl-ACP hydrolase, EC 3.1.2.14
   ACP + tetradecenoate => H2O + Tetradecenoyl-ACP  (cytosol)
2. fatty-acyl-ACP hydrolase, EC 3.1.2.14
   ACP + hexadecenoate => H2O + Hexadecenoyl-ACP  (cytosol)

Pyridoxine Metabolism
1. pyridoxal oxidase
   2 H2O + 0.5 O2 + NH3 + Pyridoxal => 2 H2O2 + PM  (cytosol)

superpathway of phospholipid biosynthesis I (bacteria)
1. acyl-CoA:sn-glycerol-3-phosphate 1-O-acyltransferase, EC 2.3.1.15
   Glycerol-3-phosphate + strcoa => CoA + 1-octadecanoyl-sn-glycerol 3-phosphate  (cytosol)

Lipid A-core biosynthesis (E. coli K-12)
1. heptosyltransferase I (LPS core synthesis), EC 2.4.-.-
   3 H+ + kdo2-lipid a + ADP-L-glycero-D-manno-heptose => ADP + heptosyl-kdo2-lipidA  (cytosol)
2. heptosyltransferase II (LPS core synthesis), EC 2.-.-.-
   ADP-L-glycero-D-manno-heptose + heptosyl-kdo2-lipidA => ADP + heptosyl-heptosyl-kdo2-lipidA  (cytosol)

Fatty acid synthesis
1. Fatty acid biosynthesis (n-C18:0)
   8 H2O + 16 NADP + 7 CO2 + 7 ACP + Octadecanoyl-ACP => 16 NADPH + 15 H+ + Acetoacetyl-ACP + 7 Malonyl-acyl-carrierprotein-  (cytosol)

L-lysine biosynthesis I
1. L-Aspartate-4-semialdehyde hydro-lyase (adding pyruvate and cyclizing), EC 4.2.1.52
   Pyruvate + L-Aspartate4-semialdehyde => 2 H2O + H+ + Dihydrodipicolinate  (cytosol)

Toluene degradation
1. 4-Hydroxybenzaldehyde:NADP+ oxidoreductase, EC 1.2.1.7
   H2O + NADP + p-Hydroxybenzaldehyde => NADPH + 2 H+ + 4-Hydroxybenzoate  (cytosol)

Nucleotide Metabolism
1. adenylate kinase (Inorganic triphosphate)
   AMP + Triphosphate => ADP + PPi  (cytosol)

L-isoleucine degradation I
1. (S)-3-methyl-2-oxopentanoate:NAD+ 2-oxidoreductase (CoA-methylbutanoylating), EC 1.2.1.-, 1.2.1.25
   NAD + CoA + 3MOP => NADH + CO2 + 2-Methylbutyryl-CoA  (cytosol)

Fatty Acid Metabolism
1. Fatty acid oxidation (n-C16:1)
   7 NADH + PPi + AMP + 8 Acetyl-CoA + 2 H+ + 6 FADH2 => 7 H2O + ATP + 7 NAD + 8 CoA + 6 FAD + hexadecenoate  (cytosol)
2. stearoyl-CoA desaturase (n-C18:0CoA -> n-C18:1CoA)
   2 H2O + NADP + Octadecenoyl-CoA => NADPH + O2 + 2 H+ + strcoa  (cytosol)

Valine, leucine, and isoleucine metabolism
1. 3-isopropylmalate dehydrogenase
   NAD + 2-Isopropylmalate => NADH + CO2 + 4MOP  (cytosol)

superpathway of (Kdo)2-lipid A biosynthesis
1. D-arabinose-5-phosphate aldose-ketose-isomerase, EC 5.3.1.13
   D-Ribulose5-phosphate => D-Arabinose5-phosphate  (cytosol)

L-leucine degradation I
1. 4-methyl-2-oxopentanoate:NAD+ oxidoreductase (CoA-mehtylpropanoylating), EC 1.2.1.25
   NAD + CoA + 4MOP => NADH + CO2 + Isovaleryl-CoA  (cytosol)

beta-Alanine metabolism
1. L-aspartate 1-carboxy-lyase (beta-alanine-forming), EC 4.1.1.11, 4.1.1.15
   L-Aspartate + H+ => CO2 + beta-Alanine  (cytosol)

Teichoic acid biosynthesis
1. trans-hexaprenyltranstransferase, EC 2.5.1.-, 2.5.1.30
   Isopentenyldiphosphate + all-trans-Hexaprenyl diphosphate => PPi + H+ + all-trans-Heptaprenyl diphosphate  (cytosol)